Pyrimidine metabolism in unclassified Ruminococcaceae (metagenomic species pangenome msp_0678)
Subsystem of Gut microbiome atlas model msp_0678, a genome-scale metabolic model of unclassified Ruminococcaceae (metagenomic species pangenome msp_0678). It holds 40 reactions.
The model file names no subsystems; reactions are grouped by the subsystem or pathway that their identifiers have in BiGG, VMH, KEGG or MetaCyc, so a group may be only a fragment of its pathway.

1. Cytidine-5'-monophosphate phosphohydrolase (rxn00363), EC 3.1.3.5, 3.1.3.5
   H2O + CMP -> Phosphate + H+ + Cytidine  (cytosol)

2. ATP:cytidine 5'-phosphotransferase (rxn00365), EC 2.7.1.48
   ATP + Cytidine -> ADP + CMP  (cytosol)

3. UTP:cytidine 5'-phosphotransferase (rxn00368), EC 2.7.1.48
   UTP + Cytidine -> UDP + CMP  (cytosol)

4. GTP:cytidine 5'-phosphotransferase (rxn00369), EC 2.7.1.48
   GTP + Cytidine -> GDP + CMP  (cytosol)

5. ITP:cytidine 5'-phosphotransferase (rxn00707), EC 2.7.1.48
   ITP + Cytidine -> CMP + IDP  (cytosol)

6. Cytidine aminohydrolase (rxn01368), EC 3.5.4.5
   H2O + H+ + Cytidine -> NH3 + Uridine  (cytosol)

7. ATP:uridine 5'-phosphotransferase (rxn00709), EC 2.7.1.48
   ATP + Uridine -> ADP + UMP  (cytosol)

8. ATP:nucleoside-phosphate phosphotransferase (rxn00119), EC 2.7.4.4, 2.7.4.14, 2.7.4.22, 2.7.4.-
   ATP + UMP <-> ADP + UDP  (cytosol)

9. Uridine 5'-monophosphate phosphohydrolase (rxn00708), EC 3.1.3.5, 3.1.3.5
   H2O + UMP -> Phosphate + H+ + Uridine  (cytosol)

10. UTP:uridine 5'-phosphotransferase (rxn00712), EC 2.7.1.48
   UTP + Uridine -> UDP + UMP  (cytosol)

11. Orotidine-5'-phosphate carboxy-lyase (rxn00710), EC 4.1.1.23
   H+ + Orotidylic acid <-> CO2 + UMP  (cytosol)

12. GTP:uridine 5'-phosphotransferase (rxn00713), EC 2.7.1.48
   GTP + Uridine -> GDP + UMP  (cytosol)

13. ITP:uridine 5'-phosphotransferase (rxn00715), EC 2.7.1.48
   ITP + Uridine -> IDP + UMP  (cytosol)

14. Uridine:orthophosphate ribosyltransferase (rxn01366), EC 2.4.2.2, 2.4.2.3
   Phosphate + H+ + Uridine <-> Uracil + Ribose 1-phosphate  (cytosol)

15. UMP:pyrophosphate phosphoribosyltransferase (rxn00711), EC 2.4.2.9
   Uracil + PRPP -> PPi + UMP  (cytosol)

16. deoxyuridine:orthophosphate 2-deoxy-D-ribosyltransferase (rxn01799), EC 2.4.2.1, 2.4.2.4, 2.4.2.23, 2.4.2.2
   Phosphate + H+ + Deoxyuridine <-> Uracil + deoxyribose-1-phosphate  (cytosol)

17. Thymidine:orthophosphate deoxyribosyltransferase (rxn01146), EC 2.4.2.4
   Phosphate + H+ + Thymidine <-> Thymine + deoxyribose-1-phosphate  (cytosol)

18. Cytidine:orthophosphate alpha-D-ribosyltransferase (rxn01648), EC 2.4.2.2
   Phosphate + H+ + Cytidine <-> Cytosine + Ribose 1-phosphate  (cytosol)

19. dGTP:uridine 5'-phosphotransferase (rxn01370), EC 2.7.1.48
   dGTP + Uridine -> UMP + dGDP  (cytosol)

20. dUTP:uridine 5'-phosphotransferase (rxn01679), EC 2.7.1.48
   Uridine + dUTP -> UMP + dUDP  (cytosol)

21. ATP:dTMP phosphotransferase (rxn01517), EC 2.7.4.4, 2.7.4.9
   ATP + dUMP <-> ADP + dUDP  (cytosol)

22. dGTP:cytidine 5'-phosphotransferase (rxn01510), EC 2.7.1.48
   dGTP + Cytidine -> CMP + dGDP  (cytosol)

23. dUTP:cytidine 5'-phosphotransferase (rxn01706), EC 2.7.1.48
   dUTP + Cytidine -> CMP + dUDP  (cytosol)

24. ATP:CMP phosphotransferase (rxn00364), EC 2.7.4.14
   ATP + CMP <-> ADP + CDP  (cytosol)

25. Carbon-dioxide:L-glutamine amido-ligase (ADP-forming, (rxn00414), EC 6.3.5.5
   H2O + 2 ATP + L-Glutamine + H2CO3 -> 2 ADP + Phosphate + L-Glutamate + H+ + Carbamoylphosphate  (cytosol)

26. Carbamoyl-phosphate:L-aspartate carbamoyltransferase (rxn01018), EC 2.1.3.2
   L-Aspartate + Carbamoylphosphate -> Phosphate + 2 H+ + N-Carbamoyl-L-aspartate  (cytosol)

27. (S)-Dihydroorotate amidohydrolase (rxn01465), EC 3.5.2.3
   H2O + S-Dihydroorotate <-> H+ + N-Carbamoyl-L-aspartate  (cytosol)

28. P1,P4-Bis(5'-nucleosyl)-tetraphosphate nucleotidohydrolase (rxn00714), EC 3.6.1.17
   H2O + UppppU -> UTP + UMP  (cytosol)

29. UTP:ammonia ligase(ADP-forming) (rxn00412), EC 6.3.4.2
   H2O + ATP + L-Glutamine + UTP -> ADP + Phosphate + L-Glutamate + CTP + 2 H+  (cytosol)

30. Ribonucleotide reductase: UTP (rxn05236), EC 1.17.4.2
   UTP + trdrd -> H2O + dUTP + trdox  (cytosol)

31. dUTP nucleotidohydrolase (rxn01519), EC 3.6.1.19, 3.6.1.23
   H2O + dUTP -> PPi + dUMP  (cytosol)

32. 5'-nucleotidase (dUMP) (rxn01521), EC 3.1.3.5, 3.1.3.5
   H2O + dUMP -> Phosphate + H+ + Deoxyuridine  (cytosol)

33. ATP:deoxyuridine 5'-phosphotransferase (rxn01518), EC 2.7.1.21
   ATP + Deoxyuridine -> ADP + dUMP  (cytosol)

34. (S)-Dihydroorotate:(acceptor) oxidoreductase (rxn01361), EC 1.3.1.14, 1.3.99.11, 1.3.3.2
   NADH + H+ + Orotate -> NAD + S-Dihydroorotate  (cytosol)

35. Orotidine-5'-phosphate:pyrophosphate phosphoribosyltransferase (rxn01362), EC 2.4.2.10
   PRPP + Orotate -> PPi + Orotidylic acid  (cytosol)

36. ATP:dTMP phosphotransferase (rxn01513), EC 2.7.4.12, 2.7.4.9
   ATP + dTMP <-> ADP + dTDP  (cytosol)

37. 5,6-Dihydrouracil amidohydrolase (rxn01626), EC 3.5.2.2
   H2O + Hydrouracil -> H+ + 3-Ureidopropanoate  (cytosol)

38. Deoxycytidine aminohydrolase (rxn01800), EC 3.5.4.14, 3.5.4.5
   H2O + H+ + Deoxycytidine -> NH3 + Deoxyuridine  (cytosol)

39. 5,6-Dihydrothymine amidohydrolase (rxn02190), EC 3.5.2.2
   H2O + Dihydrothymine -> H+ + 3-Ureidoisobutyrate  (cytosol)

40. TRDR (rxn05289), EC 1.6.4.5, 1.8.1.9
   NADP + trdrd -> NADPH + H+ + trdox  (cytosol)